Chemical carcinogenesis - receptor activation - Sturnira hondurensis
KEGG pathway shon05207
Organism: Sturnira hondurensis (Eukaryotes > Animals > Mammals > Chiroptera)
Genes are placed on KEGG's reference pathway by orthology. The organism may not use every step.
Class: Human Diseases > Cancer: overview

Carcinogenesis is a multistage process that consists of initiation, promotion, and progression stages. Chemicals or environmental factors may act at any of these stages to induce and/or enhance the carcinogenic process. Based on their mode-of-action, carcinogens can be classified as genotoxic or non-genotoxic. Genotoxic agent begins their action at the deoxyribonucleic acid (DNA) level, causing DNA damage through several mechanisms. Non-genotoxic carcinogens are chemicals that cause the development of tumors through multiple non-genotoxic events and epigenetic alterations without direct interaction with DNA. One non-genotoxic mechanism involves receptor activation. Biological mechanisms involving receptor activation fall into two broad categories: (i) those that involve cell surface receptors and some intracellular receptors that activate signal transduction pathways, resulting in biological responses, including gene transcription, and (ii) those that involve intracellular receptors that translocate into the nucleus and act as transcription factors regulating gene expression. Both classes of receptors can be involved in mechanisms of carcinogenesis.

## Interactions and regulation (reference wiring, genes placed by orthology)
* Key: -> activation, -| inhibition, => induced expression, =| repressed expression, --- binding, -+- dissociation, ..> indirect effect, -/- lost interaction, ... state change.
* Nicotine -> 118992078 [CHRNA7]; CHRNA4/CHRNB2; CHRNA3/CHRNB4; CHRNA3/CHRNB2
* 118992078 [CHRNA7] -> ARRB1/ARRB2
* ARRB1/ARRB2 -> SRC
* SRC -> RAF1
* RAF1 -> RB1
* RB1 -/- E2F1
* E2F1 => BIRC5; XIAP; CDC6; CDC25A
* 4-(N-Nitrosomethylamino)-1-(3-pyridyl)-1-butanone -> 118992078 [CHRNA7]; CHRNA4/CHRNB2; CHRNA3/CHRNB4; CHRNA3/CHRNB2
* N'-Nitrosonornicotine -> 118992078 [CHRNA7]; CHRNA4/CHRNB2; CHRNA3/CHRNB4; CHRNA3/CHRNB2
* Calcium cation -> PIK3CD group (PIK3CD, PIK3CB, PIK3R2, PIK3R3, PIK3R1, 118995662 [PIK3CA_B_D]); HRAS/KRAS/NRAS
* PIK3CD group -> Phosphatidylinositol-3,4,5-trisphosphate
* Phosphatidylinositol-3,4,5-trisphosphate -> AKT2/AKT1/AKT3
* AKT2/AKT1/AKT3 -> MTOR; NFKB1/RELA; BIRC5
* HRAS/KRAS/NRAS -> RAF1
* RAF1 -> MAP2K1/MAP2K2 (phosphorylation)
* MAP2K1/MAP2K2 -> MAPK3/MAPK1 (phosphorylation)
* MAPK3/MAPK1 -> FOS; JUN; MYC; BCL2
* STAT3 => IKBKE; CCND1
* Serotonin -> PRKCA/PRKCB/PRKCG (indirect effect)
* PRKCA/PRKCB/PRKCG -> RAF1
* Bombesin -> PRKCA/PRKCB/PRKCG (indirect effect)
* L-Adrenaline -> ADRB1/ADRB2/ADRB3
* ADRB1/ADRB2/ADRB3 -> 118996538 [GNAS]/118996540 [GNAS]; GNAI2/GNAI3/GNAI1
* GNAI2/GNAI3/GNAI1 -> PIK3CD group
* AKT2/AKT1/AKT3 -| BAD (phosphorylation)
* 118996538 [GNAS]/118996540 [GNAS] -> ADCY1 group (ADCY1, ADCY2, ADCY3, ADCY4, ADCY5, ADCY6, ADCY7, ADCY8, ADCY9)
* ADCY1 group -> 3',5'-Cyclic AMP
* 3',5'-Cyclic AMP -> PRKACA/PRKACB
* PRKACA/PRKACB -> CREB1 group (CREB1, ATF2, ATF4, CREB3L1, CREB3, CREB3L3, CREB3L2, CREB3L4, CREB5, ATF6B) (phosphorylation)
* L-Noradrenaline -> ADRB1/ADRB2/ADRB3
* Nicotine -> ADRB1/ADRB2/ADRB3; CHRNA9
* CHRNA9 -> PIK3CD group
* PIK3CD group -> RPS6KA6 group (RPS6KA6, RPS6KA1, RPS6KA3, RPS6KA2)
* AKT2/AKT1/AKT3 -> ESR1/ESR2 (phosphorylation)
* RPS6KA6 group -> ESR1/ESR2
* 4-(N-Nitrosomethylamino)-1-(3-pyridyl)-1-butanone -> ADRB1/ADRB2/ADRB3; CHRNA9
* Bisphenol A -> ESR1/ESR2
* ESR1/ESR2 -> SRC
* SRC -> HRAS/KRAS/NRAS
* MAPK3/MAPK1 -> ESR1/ESR2 (phosphorylation)
* Estradiol-17beta -> ESR1/ESR2
* Bisphenol A -> EGFR
* EGFR -> GRB2
* GRB2 -> SOS2/SOS1
* SOS2/SOS1 -> HRAS/KRAS/NRAS
* the complex of VDR/FOS/JUN + ESR1/ESR2 => CHRNA9; CCND3
* Arsenite/Sodium arsenite -> EGFR
* EGFR -> PIK3CD group
* AKT2/AKT1/AKT3 -> MTOR (indirect effect)
* MTOR -| EIF4EBP1 (phosphorylation)
* MTOR -> RPS6KB2/RPS6KB1 (phosphorylation)
* Progesterone -> PAQR7/PAQR8/PAQR5; PGR/118995721 [PGR]; AR/118979369 [AR]
* PAQR7/PAQR8/PAQR5 -> PIK3CD group
* Medroxyprogesterone acetate -> PAQR7/PAQR8/PAQR5; the complex of PGR/118995721 [PGR] + SRC; PGR/118995721 [PGR]; AR/118979369 [AR]
* the complex of PGR/118995721 [PGR] + SRC -> PIK3CD group; GRB2
* PGR/118995721 [PGR] => CCND1; TNFSF11; 118978082 [STAT5A]/118977990 [STAT5B]; BCL6; KLF5; KLF4; WNT1; NOTCH2; JAG1
* ESR1/ESR2 => EGF; FGF17 group (FGF17, FGF9, FGF10, FGF22, FGF5, FGF7, FGF20, FGF18, FGF16, FGF4, FGF3, FGF8, FGF6); DLL3/DLL4/DLL1
* 2,3,7,8-Tetrachlorodibenzodioxin -> AHR
* Benzo[a]pyrene -> AHR
* Hexachlorobenzene -> AHR
* 3,3',4,4',5-Pentachlorobiphenyl -> AHR
* AHR => 118987754 [CYP1A1]; CYP1B1; EPHX1 group (EPHX1, EPHX2, EPHX3, EPHX4); MGST1 group (MGST1, MGST3, GSTM3, MGST2, GSTO2, GSTO1, 118976096 [GST], 118992851 [GST], 118992855 [GST], 118992865 [GST], 118999851 [GST], 119001783 [GST], 119001784 [GST], 119001785 [GST], 119001872 [GST]); UGT2A1 group (UGT2A1, 118978260 [UGT], 118978262 [UGT], 118978916 [UGT], 118984145 [UGT], 118984162 [UGT], 119001013 [UGT], 119003045 [UGT])
* Bis(2-ethylhexyl)phthalate -> PPARA
* Di(2-ethylhexyl) adipate -> PPARA
* Nafenopin -> PPARA
* Clofibrate -> PPARA
* Gemfibrozil -> PPARA
* Trichloroacetate -> PPARA
* RXRA/RXRB/RXRG => 118987754 [CYP1A1]/118987676 [CYP1A2]
* PPARA --- RXRA/RXRB/RXRG

## Genes
* 118978260: UDP-glucuronosyltransferase 2B31-like isoform X1 [K00699; EC 2.4.1.17]
* UGT2A1 (118978261): UDP-glucuronosyltransferase 2A1 isoform X1 [K00699; EC 2.4.1.17]
* 118978262: UDP-glucuronosyltransferase 2A3-like [K00699; EC 2.4.1.17]
* 118978916: UDP-glucuronosyltransferase 2B31-like [K00699; EC 2.4.1.17]
* 118984145: UDP-glucuronosyltransferase 2B31-like isoform X1 [K00699; EC 2.4.1.17]
* 118984162: UDP-glucuronosyltransferase 2B31-like [K00699; EC 2.4.1.17]
* 119001013: UDP-glucuronosyltransferase 2B31-like [K00699; EC 2.4.1.17]
* 119003045: UDP-glucuronosyltransferase 1A1-like isoform X1 [K00699; EC 2.4.1.17]
* 118976096: glutathione S-transferase A4-like [K00799; EC 2.5.1.18]
* MGST1 (118978364): microsomal glutathione S-transferase 1 [K00799; EC 2.5.1.18]
* MGST3 (118979267): microsomal glutathione S-transferase 3 [K00799; EC 2.5.1.18]
* GSTM3 (118981945): glutathione S-transferase Mu 3 [K00799; EC 2.5.1.18]
* 118992851: glutathione S-transferase A2-like [K00799; EC 2.5.1.18]
* 118992855: glutathione S-transferase alpha-4-like [K00799; EC 2.5.1.18]
* 118992865: glutathione S-transferase A4 [K00799; EC 2.5.1.18]
* MGST2 (118995270): microsomal glutathione S-transferase 2 isoform X1 [K00799; EC 2.5.1.18]
* GSTO2 (118999438): glutathione S-transferase omega-2 [K00799; EC 2.5.1.18]
* GSTO1 (118999439): glutathione S-transferase omega-1 [K00799; EC 2.5.1.18]
* 118999851: LOW QUALITY PROTEIN: glutathione S-transferase omega-1-like [K00799; EC 2.5.1.18]
* 119001783: glutathione S-transferase theta-2B-like [K00799; EC 2.5.1.18]
* 119001784: glutathione S-transferase theta-3-like isoform X1 [K00799; EC 2.5.1.18]
* 119001785: glutathione S-transferase theta-4 [K00799; EC 2.5.1.18]
* 119001872: glutathione S-transferase theta-1-like [K00799; EC 2.5.1.18]
* PIK3CD (118986375): phosphatidylinositol 4,5-bisphosphate 3-kinase catalytic subunit delta isoform isoform X1 [K00922; EC 2.7.1.153]
* 118995662: phosphatidylinositol-4,5-bisphosphate 3-kinase catalytic subunit alpha/beta/delta [K00922; EC 2.7.1.153]
* PIK3CB (118997522): phosphatidylinositol 4,5-bisphosphate 3-kinase catalytic subunit beta isoform isoform X1 [K00922; EC 2.7.1.153]
* EPHX1 (119003202): microsomal epoxide hydrolase [K01253; EC 3.3.2.9]
* BAD (118991674): bcl2-associated agonist of cell death isoform X1 [K02158]
* BCL2 (118979386): apoptosis regulator Bcl-2 [K02161]
* CDC6 (118978171): cell division control protein 6 [K02213]
* NFKB1 (118979949): nuclear factor NF-kappa-B p105 subunit isoform X1 [K02580]
* PIK3R2 (118975178): phosphatidylinositol 3-kinase regulatory subunit beta [K02649]
* PIK3R3 (118982454): phosphatidylinositol 3-kinase regulatory subunit gamma isoform X1 [K02649]
* PIK3R1 (118998595): phosphatidylinositol 3-kinase regulatory subunit alpha isoform X1 [K02649]
* PRKCA (119003729): protein kinase C alpha type [K02677; EC 2.7.11.13]
* HRAS (118982230): GTPase HRas isoform X1 [K02833]
* SOS2 (118992372): son of sevenless homolog 2 [K03099]
* SOS1 (119001478): son of sevenless homolog 1 isoform X1 [K03099]
* WNT1 (118976390): proto-oncogene Wnt-1 [K03209]
* HSP90AA1 (118976656): heat shock protein HSP 90-alpha [K04079]
* HSP90AB1 (118992148): heat shock protein HSP 90-beta [K04079]
* ADRB1 (118999398): adrenergic receptor beta-1 [K04141]
* ADRB2 (118986177): adrenergic receptor beta-2 [K04142]
* ADRB3 (118993167): adrenergic receptor beta-3 [K04143]
* CACNA1A (118984103): voltage-dependent P/Q-type calcium channel subunit alpha-1A isoform X1 [K04344]
* PRKACA (118984085): cAMP-dependent protein kinase catalytic subunit alpha [K04345; EC 2.7.11.11]
* PRKACB (118997372): cAMP-dependent protein kinase catalytic subunit beta isoform X1 [K04345; EC 2.7.11.11]
* EGF (118977074): pro-epidermal growth factor isoform X1 [K04357]
* FGF17 (118975163): fibroblast growth factor 17 isoform X1 [K04358]
* FGF9 (118980540): fibroblast growth factor 9 [K04358]
* FGF10 (118981674): fibroblast growth factor 10 [K04358]
* FGF22 (118984625): LOW QUALITY PROTEIN: fibroblast growth factor 22 [K04358]
* FGF5 (118990454): fibroblast growth factor 5 [K04358]
* FGF7 (118992607): fibroblast growth factor 7 [K04358]
* FGF20 (118992994): fibroblast growth factor 20 [K04358]
* FGF18 (118994948): fibroblast growth factor 18 [K04358]
* FGF16 (118996740): fibroblast growth factor 16 [K04358]
* FGF4 (118998373): fibroblast growth factor 4 [K04358]
* FGF3 (118998410): fibroblast growth factor 3 [K04358]
* FGF8 (118999542): fibroblast growth factor 8 isoform X1 [K04358]
* FGF6 (119000021): fibroblast growth factor 6 [K04358]
* EGFR (118983507): epidermal growth factor receptor isoform X1 [K04361; EC 2.7.10.1]
* GRB2 (119000762): growth factor receptor-bound protein 2 [K04364]
* RAF1 (118990300): RAF proto-oncogene serine/threonine-protein kinase [K04366; EC 2.7.11.1]
* MAP2K1 (118992336): dual specificity mitogen-activated protein kinase kinase 1 [K04368; EC 2.7.12.2]
* MAP2K2 (118984505): dual specificity mitogen-activated protein kinase kinase 2 isoform X1 [K04369; EC 2.7.12.2]
* MAPK3 (119000423): mitogen-activated protein kinase 3 [K04371; EC 2.7.11.24]
* MAPK1 (119001903): mitogen-activated protein kinase 1 [K04371; EC 2.7.11.24]
* RPS6KA6 (118974478): ribosomal protein S6 kinase alpha-6 isoform X1 [K04373; EC 2.7.11.1]
* RPS6KA1 (118977736): ribosomal protein S6 kinase alpha-1 isoform X1 [K04373; EC 2.7.11.1]
* RPS6KA3 (118987199): ribosomal protein S6 kinase alpha-3 isoform X1 [K04373; EC 2.7.11.1]
* RPS6KA2 (118997411): ribosomal protein S6 kinase alpha-2 isoform X1 [K04373; EC 2.7.11.1]
* ATF4 (119002317): cyclic AMP-dependent transcription factor ATF-4 [K04374]
* MYC (118988677): myc proto-oncogene protein isoform X1 [K04377]
* FOS (118976823): proto-oncogene c-Fos [K04379]
* ARRB1 (118981620): beta-arrestin [K04439]
* ARRB2 (119001054): beta-arrestin [K04439]
* JUN (118984936): transcription factor AP-1 [K04448]
* ATF2 (118985682): cyclic AMP-dependent transcription factor ATF-2 isoform X1 [K04450]
* AKT2 (118988089): RAC-beta serine/threonine-protein kinase [K04456; EC 2.7.11.1]
* AKT1 (118988441): RAC-alpha serine/threonine-protein kinase [K04456; EC 2.7.11.1]
* AKT3 (119003271): RAC-gamma serine/threonine-protein kinase [K04456; EC 2.7.11.1]
* CCND1 (118998396): G1/S-specific cyclin-D1 [K04503]
* GNAI2 (118989455): guanine nucleotide-binding protein G(i) subunit alpha-2 [K04630]
* GNAI3 (118990034): guanine nucleotide-binding protein G(i) subunit alpha [K04630]
* GNAI1 (119000994): guanine nucleotide-binding protein G(i) subunit alpha-1 [K04630]
* 118996538: guanine nucleotide-binding protein G(s) subunit alpha-like isoform X1 [K04632]
* 118996540: neuroendocrine secretory protein 55-like [K04632]
* RPS6KB2 (118991818): ribosomal protein S6 kinase beta-2 [K04688; EC 2.7.11.1]
* RPS6KB1 (119003484): ribosomal protein S6 kinase beta-1 isoform X1 [K04688; EC 2.7.11.1]
* STAT3 (118978208): signal transducer and activator of transcription 3 isoform X1 [K04692]
* XIAP (119001606): E3 ubiquitin-protein ligase XIAP [K04725; EC 2.3.2.27]
* RELA (118991736): transcription factor p65 [K04735]
* CHRNA3 (118991869): nicotinic acetylcholine receptor alpha-3 [K04805]
* CHRNA4 (118996587): nicotinic acetylcholine receptor alpha-4 [K04806]
* 118992078: nicotinic acetylcholine receptor alpha-7 [K04809]
* CHRNA9 (118999623): nicotinic acetylcholine receptor alpha-9 [K04810]
* CHRNB2 (118990186): nicotinic acetylcholine receptor beta-2 [K04813]
* CHRNB4 (118991874): nicotinic acetylcholine receptor beta-4 [K04815]
* CACNA1B (118980179): voltage-dependent N-type calcium channel subunit alpha-1B isoform X1 [K04849]
* CACNA1C (118999983): voltage-dependent L-type calcium channel subunit alpha-1C isoform X1 [K04850]
* CACNA1D (118983345): voltage-dependent L-type calcium channel subunit alpha-1D isoform X1 [K04851]
* CACNA1F (118998346): voltage-dependent L-type calcium channel subunit alpha-1F [K04853]
* CACNA1S (119003902): voltage-dependent L-type calcium channel subunit alpha-1S isoform X1 [K04857]
* VEGFA (118993927): vascular endothelial growth factor A [K05448]
* TNFSF11 (118997034): tumor necrosis factor ligand superfamily member 11 [K05473]
* SRC (118985454): proto-oncogene tyrosine-protein kinase Src isoform X1 [K05704; EC 2.7.10.2]
* CREB1 (118985184): cyclic AMP-responsive element-binding protein 1 isoform X1 [K05870]
* DLL3 (118988098): delta-like protein 3 [K06051]
* DLL4 (118993567): delta-like protein 4 [K06051]
* DLL1 (119000213): delta-like protein 1 [K06051]
* JAG1 (118990860): protein jagged-1 [K06052]
* RB1 (118983966): retinoblastoma-associated protein isoform X1 [K06618]
* CDC25A (118976202): M-phase inducer phosphatase 1 isoform X1 [K06645; EC 3.1.3.48]
* MTOR (118986352): serine/threonine-protein kinase mTOR [K07203; EC 2.7.11.1]
* EIF4EBP1 (118993169): eukaryotic translation initiation factor 4E binding protein 1 [K07205]
* IKBKE (119001656): inhibitor of nuclear factor kappa-B kinase subunit epsilon [K07211; EC 2.7.11.10]
* PPARA (118989328): peroxisome proliferator-activated receptor alpha [K07294]
* 118987754: cytochrome P450 family 1 subfamily A1 [K07408; EC 1.14.14.1]
* 118987676: cytochrome P450 family 1 subfamily A2 [K07409; EC 1.14.14.1]
* CYP1B1 (119001228): cytochrome P450 family 1 subfamily B1 [K07410; EC 1.14.14.1]
* KRAS (118978497): GTPase KRas isoform X1 [K07827]
* NRAS (118981977): GTPase NRas [K07828]
* ADCY1 (118983483): adenylate cyclase type 1 isoform X1 [K08041; EC 4.6.1.1]
* ADCY2 (118998674): adenylate cyclase type 2 isoform X1 [K08042; EC 4.6.1.1]
* ADCY3 (119001392): adenylate cyclase type 3 isoform X1 [K08043; EC 4.6.1.1]
* ADCY4 (118980863): adenylate cyclase type 4 isoform X1 [K08044; EC 4.6.1.1]
* ADCY5 (118990736): adenylate cyclase type 5 isoform X1 [K08045; EC 4.6.1.1]
* ADCY6 (118976509): adenylate cyclase type 6 [K08046; EC 4.6.1.1]
* ADCY7 (119001137): adenylate cyclase type 7 isoform X1 [K08047; EC 4.6.1.1]
* ADCY8 (118988683): adenylate cyclase type 8 isoform X1 [K08048; EC 4.6.1.1]
* ADCY9 (118975805): adenylate cyclase type 9 [K08049; EC 4.6.1.1]
* RXRA (118980369): retinoic acid receptor RXR-alpha isoform X1 [K08524]
* RXRB (118991475): retinoic acid receptor RXR-beta isoform X1 [K08525]
* RXRG (118979266): retinoic acid receptor RXR-gamma isoform X1 [K08526]
* VDR (118997450): vitamin D3 receptor [K08539]
* ESR1 (118990270): estrogen receptor [K08550]
* ESR2 (118976878): estrogen receptor beta [K08551]
* PGR (118975686): progesterone receptor [K08556]
* 118995721: progesterone receptor [K08556]
* 118979369: androgen receptor-like isoform X1 [K08557]
* AR (118992916): androgen receptor [K08557]
* EPHX2 (118984357): bifunctional epoxide hydrolase 2 isoform X1 [K08726; EC 3.3.2.10, 3.1.3.76]
* BIRC5 (118999731): baculoviral IAP repeat-containing protein 5 [K08731]
* CREB5 (118983579): cyclic AMP-responsive element-binding protein 5 [K09047]
* CREB3L1 (118974492): cyclic AMP-responsive element-binding protein 3-like protein 1 isoform X1 [K09048]
* CREB3 (118979891): cyclic AMP-responsive element-binding protein 3 isoform X1 [K09048]
* CREB3L3 (118984506): cyclic AMP-responsive element-binding protein 3-like protein 3 isoform X1 [K09048]
* CREB3L2 (118989103): cyclic AMP-responsive element-binding protein 3-like protein 2 [K09048]
* CREB3L4 (118990202): cyclic AMP-responsive element-binding protein 3-like protein 4 [K09048]
* ATF6B (118991453): cyclic AMP-dependent transcription factor ATF-6 beta isoform X1 [K09049]
* AHR (118993769): aryl hydrocarbon receptor [K09093]
* KLF5 (118978926): krueppel-like factor 5 [K09206]
* 118994516: endoplasmin [K09487]
* HSP90B1 (119002183): endoplasmin [K09487]
* CCND3 (118991404): G1/S-specific cyclin-D3 isoform X1 [K10152]
* 118978082: signal transducer and activator of transcription 5A [K11223]
* 118977990: signal transducer and activator of transcription 5B [K11224]
* KPNB1 (118978207): importin subunit beta-1 [K14293]
* KPNA6 (118997735): importin subunit alpha-7 [K15042]
* KPNA5 (119000207): importin subunit alpha-6 isoform X1 [K15042]
* 118987442: LOW QUALITY PROTEIN: importin subunit alpha-1-like [K15043]
* KPNA7 (118999762): importin subunit alpha-8 [K15043]
* KPNA2 (119003648): importin subunit alpha-1 [K15043]
* BCL6 (118980907): B-cell lymphoma 6 protein [K15618]
* PTGES3 (118975855): cytosolic prostaglandin-E synthase [K15730; EC 5.3.99.3]
* E2F1 (118985966): transcription factor E2F1 [K17454]
* AIPL1 (118975593): AH receptor-interacting protein [K17767]
* AIP (118991823): AH receptor-interacting protein [K17767]
* KLF4 (118979687): krueppel-like factor 4 [K17846]
* FGF2 (118995576): LOW QUALITY PROTEIN: fibroblast growth factor 2 [K18497]
* PRKCB (119004000): protein kinase C beta type isoform X1 [K19662; EC 2.7.11.13]
* PRKCG (118986634): protein kinase C gamma type isoform X1 [K19663; EC 2.7.11.13]
* NOTCH2 (118981898): neurogenic locus notch homolog protein 2 [K20994]
* EPHX3 (118993394): epoxide hydrolase 3 [K22368; EC 3.3.2.10]
* EPHX4 (118986563): epoxide hydrolase 4 [K22369; EC 3.3.-.-]
* KPNA4 (118987444): importin subunit alpha-4/3 [K23583]
* KPNA3 (118997627): importin subunit alpha-4/3 [K23583]
* KPNA1 (118990748): importin subunit alpha-5 [K23940]
* PAQR7 (118977814): membrane progestin receptor alpha [K25039]
* PAQR8 (118992807): membrane progestin receptor beta [K25040]
* PAQR5 (118992364): membrane progestin receptor gamma [K25041]
